Coenzyme metabolism > iron-sulfur cluster assembly machinery > cytosolic CIA system > transfer phase > assembly factor (CIA1)
Oryza sativa Kitaake, MapMan bin assignment (PLAZA 5.0)

Identifier: 7.11.3.2.1
Parent bin: Coenzyme metabolism > iron-sulfur cluster assembly machinery > cytosolic CIA system > transfer phase

Genes assigned to this bin (1):
- OsKitaake07g091000
